Methionine Metabolism in Stenotrophomonas chelatiphaga DSM 21508
Subsystem of EMBL GEMs Stenotrophomonas chelatiphaga DSM 21508, a genome-scale metabolic model of Stenotrophomonas chelatiphaga DSM 21508. It holds 14 reactions and 13 genes.
The model file names no subsystems; reactions are grouped by the subsystem or pathway that their identifiers have in BiGG, VMH, KEGG or MetaCyc, so a group may be only a fragment of its pathway.

- S-Adenosyl-L-homocysteine + H2O <-> Adenosine + L-Homocysteine in the cytosol. Adenosylhomocysteinase (EC 3.3.1.1), encoded by WP_057507829.1.
- L-Homocysteine + L-Serine -> L-Cystathionine + H2O in the cytosol. Cystathionine beta synthase (EC 4.2.1.22), encoded by WP_057508382.1.
- L-Cystathionine + H2O -> 2-Oxobutanoate + L-Cysteine + Ammonium in the cytosol. Cystathionine g lyase (EC 4.4.1.1), encoded by WP_057508383.1.
- L-Cysteine + O Acetyl L homoserine -> Acetate + L-Cystathionine + H+ in the cytosol. Metb1 (EC 2.5.1.48), no gene assigned.
- L-Cysteine + O-Succinyl-L-homoserine -> L-Cystathionine + H+ + Succinate in the cytosol. O-succinylhomoserine lyase (L-cysteine) (EC 2.5.1.48), encoded by WP_057508709.1.
- 5-Methyltetrahydrofolate + L-Homocysteine -> H+ + L-Methionine + 5,6,7,8-Tetrahydrofolate in the cytosol. Methionine synthase (EC 2.1.1.13), encoded by WP_057507577.1 or WP_057507948.1.
- ATP + H2O + L-Methionine -> S-Adenosyl-L-methionine + Phosphate + Diphosphate in the cytosol. Methionine adenosyltransferase (EC 2.5.1.6), encoded by WP_057507833.1.
- Hydrogen peroxide + L-Methionine -> H2O + L-Methionine Sulfoxide in the cytosol. Methionine oxidation (spontaneous), spontaneous (no gene).
- L-Methionine Sulfoxide + Reduced thioredoxin -> H2O + L-Methionine + Oxidized thioredoxin in the cytosol. L-methionine-S-oxide reductase (EC 1.8.4.14), encoded by WP_057507912.1 or WP_057507922.1 or (WP_042612690.1 and WP_057687307.1) or (WP_057508750.1 and WP_057687307.1).
- Hydrogen peroxide + L-Methionine -> H2O + L-methionine-R-sulfoxide in the cytosol. Methionine oxidation 2 (spontaneous), spontaneous (no gene).
- L-methionine-R-sulfoxide + Reduced thioredoxin -> H2O + L-Methionine + Oxidized thioredoxin in the cytosol. L-methionine-R-sulfoxide reductase (EC 1.8.4.14), encoded by WP_057507922.1 or (WP_042612690.1 and WP_057507922.1) or (WP_057507922.1 and WP_057508750.1).
- 5-Methyltetrahydrofolate + L-Homocysteine -> L-Methionine + 5,6,7,8-Tetrahydrofolate in the cytosol. METS (EC 2.1.1.13), encoded by WP_057507577.1 or WP_057507948.1.
- Acetyl-CoA + L-Homoserine <-> Coenzyme A + O Acetyl L homoserine in the cytosol. Homoserine O trans acetylase (EC 2.3.1.31), encoded by WP_057508708.1.
- L-Homoserine + Succinyl-CoA -> Coenzyme A + O-Succinyl-L-homoserine in the cytosol. Homoserine O-succinyltransferase (EC 2.3.1.46), no gene assigned.